L-lysine biosynthesis via AAA pathway in Actinokineospora spheciospongiae

Class: Amino-acid biosynthesis. Proteins placed by automatic annotation (unreviewed entries).

Sub-pathway: L-lysine from L-alpha-aminoadipate (fungal route)
Step 3 of 3: saccharopine dehydrogenase (NAD(+), L-lysine-forming) (EC 1.5.1.7). Genes: UO65_2139 (W7J938)
  L-saccharopine + NAD(+) + H2O = L-lysine + 2-oxoglutarate + NADH + H(+) [RHEA:12440]
